Coenzyme metabolism > chlorophyll metabolism > chlorophyll catabolism > 7-hydroxymethyl chlorophyll(ide) a reductase (HCAR)
Sorghum bicolor, MapMan bin assignment (PLAZA 5.0)

Identifier: 7.13.2.3
Parent bin: Coenzyme metabolism > chlorophyll metabolism > chlorophyll catabolism

Genes assigned to this bin (1):
- LOC8054816 (7-hydroxymethyl chlorophyll a reductase, chloroplastic)
